L-cysteine biosynthesis in Panacagrimonas perspica

Class: Amino-acid biosynthesis. Proteins placed by automatic annotation (unreviewed entries).

Sub-pathway: L-cysteine from L-serine
Step 2 of 2: cysteine synthase (EC 2.5.1.47). Genes: DFR24_4327 (A0A4R7NYB3)
  O-acetyl-L-serine + hydrogen sulfide = L-cysteine + acetate [RHEA:14829]
